Organism: Homo sapiens

Predicted complexes listed under this subunit:
1. [this subunit], FDPS, COTL1 [hu.MAP2]
2. [this subunit], ECH1 [hu.MAP, hu.MAP2]

Subunit: ECI2